Type IVB secretion/DNA transfer system in Metabacillus sediminilitoris DSL-17

Genome GCF_009720625.1 (Bacilli); 2 of 7 orthologous groups present.

- DotF, Type IVB secretion/DNA transfer system protein DotF/IcmG (COG6037): GMB29_RS14070 (WP_136354580.1, 134 aa)
- DotG, Type IVB secretion/DNA transfer system protein DotG/IcmE, contains pentapeptide repeats (COG1357): GMB29_RS14340 (WP_227551343.1, 295 aa)
Not found in this genome: DotC (COG6034), DotD (COG6035), DotE (COG6036), DotH (COG6038), DotN (COG6039)
